Pathway: O-Antigen nucleotide sugar biosynthesis - Microbacterium lemovicicum
KEGG pathway mlv00541
Organism: Microbacterium lemovicicum (Prokaryotes > Bacteria > Actinomycetota > Microbacterium)
Projected from a reference pathway through KEGG orthologs, so not all of it need apply to this organism.
Class: Metabolism > Glycan biosynthesis and metabolism

The O-antigen is a repetitive glycan polymer with a repeat unit of two to six sugar residues, and comprises the outermost and immunogenic domain of the lipopolysaccharide (map00540). Most of the sugar residues are derived from nucleotide sugars and the genes for their biosynthesis seem to be well conserved among Gram-negative bacterial species. They include UDP-sugars synthesized from Glc-1P via UDP-Glc or from GlcNAc-1P via UDP-GlcNAc, GDP-sugars synthesized from Fru-6P via GDP-Man, and dTDP-sugars and CDP-sugars synthesized from Glc-1P via dTDP-Glc and CDP-Glc, respectively. CMP-sugars are also synthesized from UDP-GlcNAc. The O-antigen nucleotide sugar biosynthesis genes often form gene clusters with glycosyltransferase genes and other processing genes such as for translocation and polymerization.

[dTDP-L-Rha biosynthesis, Glc-1P => dTDP-L-Rha (module M00793, complete in this genome)]
(1) D-Glucose 1-phosphate => dTDP-glucose. dTTP + D-Glucose 1-phosphate <=> Diphosphate + dTDP-glucose (R02328, EC 2.7.7.24). Catalysed by glucose-1-phosphate thymidylyltransferase: rmlA (CVS47_00753).
(2) dTDP-glucose => dTDP-4-oxo-6-deoxy-D-glucose. dTDP-glucose <=> dTDP-4-oxo-6-deoxy-D-glucose + H2O (R06513, EC 4.2.1.46). Catalysed by dTDP-glucose 4,6-dehydratase: rmlB (CVS47_00754).
(3) dTDP-4-oxo-6-deoxy-D-glucose <=> dTDP-4-dehydro-beta-L-rhamnose (R06514, EC 5.1.3.13). Catalysed by dTDP-4-dehydrorhamnose 3,5-epimerase/reductase: rfbC (CVS47_00755).
(4) dTDP-4-dehydro-beta-L-rhamnose => dTDP-L-rhamnose. dTDP-L-rhamnose + NADP+ <=> dTDP-4-dehydro-beta-L-rhamnose + NADPH + H+ (R02777, EC 1.1.1.133). Catalysed by dTDP-4-dehydrorhamnose 3,5-epimerase/reductase: rfbC.

[Further reactions]
- UDP-glucose => UDP-glucuronate. UDP-glucose + H2O + 2 NAD+ <=> UDP-glucuronate + 2 NADH + 2 H+ (R00286, EC 1.1.1.22). Catalysed by UDPglucose 6-dehydrogenase: tuaD (CVS47_00491).
- D-Mannose 1-phosphate <=> GDP-mannose. GTP + D-Mannose 1-phosphate <=> Diphosphate + GDP-mannose (R00885, EC 2.7.7.13). Catalysed by mannose-1-phosphate guanylyltransferase: rfbM (CVS47_00701).
- D-Glucose 1-phosphate <=> UDP-glucose. UTP + D-Glucose 1-phosphate <=> Diphosphate + UDP-glucose (R00289, EC 2.7.7.9). Catalysed by UTP--glucose-1-phosphate uridylyltransferase: gtaB (CVS47_02074).
- N-Acetyl-alpha-D-glucosamine 1-phosphate => UDP-N-acetyl-alpha-D-glucosamine. UTP + N-Acetyl-alpha-D-glucosamine 1-phosphate <=> Diphosphate + UDP-N-acetyl-alpha-D-glucosamine (R00416, EC 2.7.7.23). Catalysed by bifunctional UDP-N-acetylglucosamine pyrophosphorylase / glucosamine-1-phosphate N-acetyltransferase: glmU (CVS47_01983).

[Compounds on the reference map, across all species]
UDP-glucose; UDP-N-acetyl-alpha-D-glucosamine; UDP-alpha-D-galactose; D-Fructose 6-phosphate; GDP-mannose; D-Glucose 1-phosphate; CMP-N-acetylneuraminate; UDP-glucuronate; UDP-N-acetyl-D-galactosamine; N-Acetylneuraminate; D-Mannose 6-phosphate; GDP-L-fucose; CDP-glucose; UDP-D-galacturonate; D-Mannose 1-phosphate; N-Acetyl-D-mannosamine; dTDP-4-dehydro-beta-L-rhamnose; dTDP-glucose; UDP-N-acetyl-D-mannosamine; CDP-4-dehydro-6-deoxy-D-glucose; GDP-4-dehydro-6-deoxy-D-mannose; CDP-abequose; UDP-L-iduronate; GDP-6-deoxy-D-talose; GDP-6-deoxy-D-mannose; dTDP-6-deoxy-beta-L-talose; dTDP-L-rhamnose; CDP-3,6-dideoxy-D-glucose; CDP-3,6-dideoxy-D-mannose; UDP-alpha-D-galactofuranose; dTDP-4-amino-4,6-dideoxy-D-glucose; CDP-4-dehydro-3,6-dideoxy-D-glucose; dTDP-4-amino-4,6-dideoxy-D-galactose; N-Acetyl-alpha-D-glucosamine 1-phosphate; UDP-N-acetyl-2-amino-2-deoxy-D-glucuronate; UDP-2-acetamido-4-dehydro-2,6-dideoxyglucose; UDP-2-acetamido-4-amino-2,4,6-trideoxy-alpha-D-glucose; dTDP-4-acetamido-4,6-dideoxy-D-glucose; UDP-N-acetyl-D-mannosaminouronate; dTDP-D-fucose; dTDP-4-oxo-6-deoxy-D-glucose; dTDP-3-oxo-6-deoxy-D-glucose; dTDP-3-amino-3,6-dideoxy-D-glucose; UDP-N-acetyl-D-galactosaminuronic acid; CDP-4-dehydro-3,6-dideoxy-D-glucose epimer; CDP-ascarylose; UDP-2,3-diacetamido-2,3-dideoxy-alpha-D-glucuronate; UDP-2,3-diacetamido-2,3-dideoxy-alpha-D-mannuronate; UDP-2-acetamido-2,6-dideoxy-beta-L-arabino-hexos-4-ulose; dTDP-3-amino-3,6-dideoxy-alpha-D-galactopyranose; dTDP-3-dehydro-6-deoxy-alpha-D-galactopyranose; UDP-4-amino-4,6-dideoxy-N-acetyl-beta-L-altrosamine; UDP-2,4-bis(acetamido)-2,4,6-trideoxy-beta-L-altropyranose; 2,4-Bis(acetamido)-2,4,6-trideoxy-beta-L-altropyranose; Pseudaminic acid; CMP-pseudaminic acid; dTDP-3-acetamido-3,6-dideoxy-alpha-D-galactopyranose; UDP-2-acetamido-3-amino-2,3-dideoxy-alpha-D-glucuronate; UDP-2-acetamido-2-deoxy-alpha-D-ribo-hex-3-uluronate; dTDP-4-acetamido-4,6-dideoxy-alpha-D-galactose; GDP-4-dehydro-3,6-dideoxy-alpha-D-mannose; GDP-beta-L-colitose; GDP-4-amino-4,6-dideoxy-alpha-D-mannose; GDP-4-acetamido-4,6-dideoxy-alpha-D-mannose; dTDP-alpha-D-fucofuranose; UDP-2-acetamido-2,6-dideoxy-beta-L-talose; UDP-2-acetamido-2,6-dideoxy-beta-L-lyxo-4-hexulose; UDP-N-acetyl-beta-L-fucosamine; UDP-2-acetamido-2-deoxy-alpha-D-galacturonamide; UDP-2,3-dideoxy-2-acetamido-3-acetamidino-alpha-D-mannuronic acid; UDP-2-acetamido-4-(D-alanylamino)-2,4,6-trideoxy-alpha-D-glucopyranose; UDP-2-acetamido-4-(D-alanylamino)-2,4,6-trideoxy-alpha-D-mannopyranose; 2-Acetamido-4-(D-alanylamino)-2,4,6-trideoxy-D-mannopyranose; 5-N-Acetyl-7-N-(D-alanyl)-legionaminic acid; CMP-5-N-acetyl-7-N-(D-alanyl)-legionaminic acid; UDP-2,4-diacetamido-2,4,6-trideoxy-beta-L-idose; UDP-2,4-diacetamido-2,4,6-trideoxy-beta-L-gulose; 2,4-Diacetamido-2,4,6-trideoxy-beta-L-gulose; 5,7-Diacetamido-3,5,7,9-tetradeoxy-L-glycero-D-galacto-non-2-ulosonic acid; CMP-5,7-diacetamido-3,5,7,9-tetradeoxy-L-glycero-D-galacto-non-2-ulosonic acid; dTDP-3-acetamido-3,6-dideoxy-alpha-D-glucose; UDP-2-acetamido-2,6-dideoxy-beta-L-mannose; UDP-2-acetamido-2,6-dideoxy-beta-L-glucose; UDP-2-acetamido-2,6-dideoxy-alpha-D-galactose; UDP-2-acetamido-2,6-dideoxy-alpha-D-glucose; UDP-2,6-dideoxy-2-acetamidino-beta-L-galactose; UDP-4-amino-4,6-dideoxy-N-acetyl-beta-L-idosamine; GDP-N-formyl-alpha-D-perosamine; UDP-2-acetamido-4-amino-2,4,6-trideoxy-D-galactose; UDP-2-acetamido-2-deoxy-L-altruronic acid

[Modules complete in this genome]
- dTDP-L-Rha biosynthesis, Glc-1P => dTDP-L-Rha (M00793)

[Related pathways]
- Amino sugar and nucleotide sugar metabolism
